A KEGG organism pathway
Organism: Poriferisphaera corsica (Prokaryotes > Bacteria > Planctomycetota > Poriferisphaera)
Genes are placed on KEGG's reference pathway by orthology. The organism may not use every step.

Reaction sequence 1
(1) Acetyl-[acyl-carrier protein] + Malonyl-[acyl-carrier protein] => Acetoacetyl-[acp]. Acetyl-[acyl-carrier protein] + Malonyl-[acyl-carrier protein] <=> Acetoacetyl-[acp] + CO2 + Acyl-carrier protein (R04355, EC 2.3.1.179). Catalysed by 3-oxoacyl-[acyl-carrier-protein] synthase II: fabF_1 (KS4_09080), fabF_2 (KS4_26740), fabF_3 (KS4_30150), fabF_4 (KS4_30170).
(2) Acetoacetyl-[acp] <=> (3R)-3-Hydroxybutanoyl-[acyl-carrier protein]. (3R)-3-Hydroxybutanoyl-[acyl-carrier protein] + NADP+ <=> Acetoacetyl-[acp] + NADPH + H+ (R04533, EC 1.1.1.100). Catalysed by 3-oxoacyl-[acyl-carrier protein] reductase: fabG (KS4_09100).
(3) (3R)-3-Hydroxybutanoyl-[acyl-carrier protein] <=> But-2-enoyl-[acyl-carrier protein]. (3R)-3-Hydroxybutanoyl-[acyl-carrier protein] <=> But-2-enoyl-[acyl-carrier protein] + H2O (R04428, EC 4.2.1.59). Catalysed by 3-hydroxyacyl-[acyl-carrier-protein] dehydratase: fabZ_1 (KS4_05370), fabZ_2 (KS4_05390), fabZ_3 (KS4_18470); UDP-3-O-[3-hydroxymyristoyl] N-acetylglucosamine deacetylase / 3-hydroxyacyl-[acyl-carrier-protein] dehydratase: lpxC (KS4_02050).
(4) But-2-enoyl-[acyl-carrier protein] <=> Butyryl-[acp]. Butyryl-[acp] + NAD+ <=> But-2-enoyl-[acyl-carrier protein] + NADH + H+ (R04429, EC 1.3.1.9). Catalysed by enoyl-[acyl-carrier protein] reductase I: fabI (KS4_24290). Alternatively: Butyryl-[acp] + NADP+ <=> But-2-enoyl-[acyl-carrier protein] + NADPH + H+ (R04430, EC 1.3.1.10). Catalysed by enoyl-[acyl-carrier protein] reductase I: fabI.
(5) Butyryl-[acp] + Malonyl-[acyl-carrier protein] => 3-Oxohexanoyl-[acp]. Butyryl-[acp] + Malonyl-[acyl-carrier protein] <=> 3-Oxohexanoyl-[acp] + CO2 + Acyl-carrier protein (R04952, EC 2.3.1.179). Catalysed by 3-oxoacyl-[acyl-carrier-protein] synthase II: fabF_1, fabF_2, fabF_3, fabF_4.
(6) 3-Oxohexanoyl-[acp] <=> (3R)-3-Hydroxyhexanoyl-[acyl-carrier protein]. (3R)-3-Hydroxyhexanoyl-[acyl-carrier protein] + NADP+ <=> 3-Oxohexanoyl-[acp] + NADPH + H+ (R04953, EC 1.1.1.100). Catalysed by 3-oxoacyl-[acyl-carrier protein] reductase: fabG.
(7) (3R)-3-Hydroxyhexanoyl-[acyl-carrier protein] <=> trans-Hex-2-enoyl-[acp]. (3R)-3-Hydroxyhexanoyl-[acyl-carrier protein] <=> trans-Hex-2-enoyl-[acp] + H2O (R04954, EC 4.2.1.59). Catalysed by 3-hydroxyacyl-[acyl-carrier-protein] dehydratase: fabZ_1, fabZ_2, fabZ_3; UDP-3-O-[3-hydroxymyristoyl] N-acetylglucosamine deacetylase / 3-hydroxyacyl-[acyl-carrier-protein] dehydratase: lpxC.
(8) trans-Hex-2-enoyl-[acp] <=> Hexanoyl-[acp]. Hexanoyl-[acp] + NAD+ <=> trans-Hex-2-enoyl-[acp] + NADH + H+ (R04955, EC 1.3.1.9). Catalysed by enoyl-[acyl-carrier protein] reductase I: fabI. Alternatively: Hexanoyl-[acp] + NADP+ <=> trans-Hex-2-enoyl-[acp] + NADPH + H+ (R04956, EC 1.3.1.10). Catalysed by enoyl-[acyl-carrier protein] reductase I: fabI.
(9) Hexanoyl-[acp] + Malonyl-[acyl-carrier protein] => 3-Oxooctanoyl-[acp]. Hexanoyl-[acp] + Malonyl-[acyl-carrier protein] <=> 3-Oxooctanoyl-[acp] + CO2 + Acyl-carrier protein (R04957, EC 2.3.1.179). Catalysed by 3-oxoacyl-[acyl-carrier-protein] synthase II: fabF_1, fabF_2, fabF_3, fabF_4.
(10) 3-Oxooctanoyl-[acp] <=> (3R)-3-Hydroxyoctanoyl-[acyl-carrier protein]. (3R)-3-Hydroxyoctanoyl-[acyl-carrier protein] + NADP+ <=> 3-Oxooctanoyl-[acp] + NADPH + H+ (R04536, EC 1.1.1.100). Catalysed by 3-oxoacyl-[acyl-carrier protein] reductase: fabG.
(11) (3R)-3-Hydroxyoctanoyl-[acyl-carrier protein] <=> trans-Oct-2-enoyl-[acp]. (3R)-3-Hydroxyoctanoyl-[acyl-carrier protein] <=> trans-Oct-2-enoyl-[acp] + H2O (R04537, EC 4.2.1.59). Catalysed by 3-hydroxyacyl-[acyl-carrier-protein] dehydratase: fabZ_1, fabZ_2, fabZ_3; UDP-3-O-[3-hydroxymyristoyl] N-acetylglucosamine deacetylase / 3-hydroxyacyl-[acyl-carrier-protein] dehydratase: lpxC.
(12) trans-Oct-2-enoyl-[acp] <=> Octanoyl-[acp]. Octanoyl-[acp] + NAD+ <=> trans-Oct-2-enoyl-[acp] + NADH + H+ (R04958, EC 1.3.1.9). Catalysed by enoyl-[acyl-carrier protein] reductase I: fabI. Alternatively: Octanoyl-[acp] + NADP+ <=> trans-Oct-2-enoyl-[acp] + NADPH + H+ (R04959, EC 1.3.1.10). Catalysed by enoyl-[acyl-carrier protein] reductase I: fabI.
(13) Octanoyl-[acp] + Malonyl-[acyl-carrier protein] => 3-Oxodecanoyl-[acp]. Octanoyl-[acp] + Malonyl-[acyl-carrier protein] <=> 3-Oxodecanoyl-[acp] + CO2 + Acyl-carrier protein (R04960, EC 2.3.1.179). Catalysed by 3-oxoacyl-[acyl-carrier-protein] synthase II: fabF_1, fabF_2, fabF_3, fabF_4.
(14) 3-Oxodecanoyl-[acp] <=> (3R)-3-Hydroxydecanoyl-[acyl-carrier protein]. (3R)-3-Hydroxydecanoyl-[acyl-carrier protein] + NADP+ <=> 3-Oxodecanoyl-[acp] + NADPH (R04534, EC 1.1.1.100). Catalysed by 3-oxoacyl-[acyl-carrier protein] reductase: fabG.
(15) (3R)-3-Hydroxydecanoyl-[acyl-carrier protein] <=> trans-Dec-2-enoyl-[acp]. (3R)-3-Hydroxydecanoyl-[acyl-carrier protein] <=> trans-Dec-2-enoyl-[acp] + H2O (R04535, EC 4.2.1.59). Catalysed by 3-hydroxyacyl-[acyl-carrier-protein] dehydratase: fabZ_1, fabZ_2, fabZ_3; UDP-3-O-[3-hydroxymyristoyl] N-acetylglucosamine deacetylase / 3-hydroxyacyl-[acyl-carrier-protein] dehydratase: lpxC.
(16) trans-Dec-2-enoyl-[acp] <=> Decanoyl-[acp]. Decanoyl-[acp] + NAD+ <=> trans-Dec-2-enoyl-[acp] + NADH + H+ (R04961, EC 1.3.1.9). Catalysed by enoyl-[acyl-carrier protein] reductase I: fabI. Alternatively: Decanoyl-[acp] + NADP+ <=> trans-Dec-2-enoyl-[acp] + NADPH + H+ (R04962, EC 1.3.1.10). Catalysed by enoyl-[acyl-carrier protein] reductase I: fabI.
(17) Decanoyl-[acp] + Malonyl-[acyl-carrier protein] => 3-Oxododecanoyl-[acp]. Decanoyl-[acp] + Malonyl-[acyl-carrier protein] <=> 3-Oxododecanoyl-[acp] + CO2 + Acyl-carrier protein (R04963, EC 2.3.1.179). Catalysed by 3-oxoacyl-[acyl-carrier-protein] synthase II: fabF_1, fabF_2, fabF_3, fabF_4.
(18) 3-Oxododecanoyl-[acp] <=> (3R)-3-Hydroxydodecanoyl-[acyl-carrier protein]. (3R)-3-Hydroxydodecanoyl-[acyl-carrier protein] + NADP+ <=> 3-Oxododecanoyl-[acp] + NADPH + H+ (R04964, EC 1.1.1.100). Catalysed by 3-oxoacyl-[acyl-carrier protein] reductase: fabG.
(19) (3R)-3-Hydroxydodecanoyl-[acyl-carrier protein] <=> trans-Dodec-2-enoyl-[acp]. (3R)-3-Hydroxydodecanoyl-[acyl-carrier protein] <=> trans-Dodec-2-enoyl-[acp] + H2O (R04965, EC 4.2.1.59). Catalysed by 3-hydroxyacyl-[acyl-carrier-protein] dehydratase: fabZ_1, fabZ_2, fabZ_3; UDP-3-O-[3-hydroxymyristoyl] N-acetylglucosamine deacetylase / 3-hydroxyacyl-[acyl-carrier-protein] dehydratase: lpxC.
(20) trans-Dodec-2-enoyl-[acp] <=> Dodecanoyl-[acyl-carrier protein]. Dodecanoyl-[acyl-carrier protein] + NAD+ <=> trans-Dodec-2-enoyl-[acp] + NADH + H+ (R04724, EC 1.3.1.9). Catalysed by enoyl-[acyl-carrier protein] reductase I: fabI. Alternatively: Dodecanoyl-[acyl-carrier protein] + NADP+ <=> trans-Dodec-2-enoyl-[acp] + NADPH + H+ (R04725, EC 1.3.1.10). Catalysed by enoyl-[acyl-carrier protein] reductase I: fabI.
(21) Dodecanoyl-[acyl-carrier protein] + Malonyl-[acyl-carrier protein] => 3-Oxotetradecanoyl-[acp]. Dodecanoyl-[acyl-carrier protein] + Malonyl-[acyl-carrier protein] <=> 3-Oxotetradecanoyl-[acp] + CO2 + Acyl-carrier protein (R04726, EC 2.3.1.179). Catalysed by 3-oxoacyl-[acyl-carrier-protein] synthase II: fabF_1, fabF_2, fabF_3, fabF_4.
(22) 3-Oxotetradecanoyl-[acp] <=> (3R)-3-Hydroxytetradecanoyl-[acyl-carrier protein]. (3R)-3-Hydroxytetradecanoyl-[acyl-carrier protein] + NADP+ <=> 3-Oxotetradecanoyl-[acp] + NADPH + H+ (R04566, EC 1.1.1.100). Catalysed by 3-oxoacyl-[acyl-carrier protein] reductase: fabG.
(23) (3R)-3-Hydroxytetradecanoyl-[acyl-carrier protein] <=> trans-Tetradec-2-enoyl-[acp]. (3R)-3-Hydroxytetradecanoyl-[acyl-carrier protein] <=> trans-Tetradec-2-enoyl-[acp] + H2O (R04568, EC 4.2.1.59). Catalysed by 3-hydroxyacyl-[acyl-carrier-protein] dehydratase: fabZ_1, fabZ_2, fabZ_3; UDP-3-O-[3-hydroxymyristoyl] N-acetylglucosamine deacetylase / 3-hydroxyacyl-[acyl-carrier-protein] dehydratase: lpxC.
(24) trans-Tetradec-2-enoyl-[acp] <=> Tetradecanoyl-[acp]. Tetradecanoyl-[acp] + NAD+ <=> trans-Tetradec-2-enoyl-[acp] + NADH + H+ (R04966, EC 1.3.1.9). Catalysed by enoyl-[acyl-carrier protein] reductase I: fabI. Alternatively: Tetradecanoyl-[acp] + NADP+ <=> trans-Tetradec-2-enoyl-[acp] + NADPH + H+ (R04967, EC 1.3.1.10). Catalysed by enoyl-[acyl-carrier protein] reductase I: fabI.
(25) Tetradecanoyl-[acp] + Malonyl-[acyl-carrier protein] => 3-Oxohexadecanoyl-[acp]. Tetradecanoyl-[acp] + Malonyl-[acyl-carrier protein] <=> 3-Oxohexadecanoyl-[acp] + CO2 + Acyl-carrier protein (R04968, EC 2.3.1.179). Catalysed by 3-oxoacyl-[acyl-carrier-protein] synthase II: fabF_1, fabF_2, fabF_3, fabF_4.
(26) 3-Oxohexadecanoyl-[acp] <=> (3R)-3-Hydroxypalmitoyl-[acyl-carrier protein]. (3R)-3-Hydroxypalmitoyl-[acyl-carrier protein] + NADP+ <=> 3-Oxohexadecanoyl-[acp] + NADPH + H+ (R04543, EC 1.1.1.100). Catalysed by 3-oxoacyl-[acyl-carrier protein] reductase: fabG.
(27) (3R)-3-Hydroxypalmitoyl-[acyl-carrier protein] <=> trans-Hexadec-2-enoyl-[acp]. (3R)-3-Hydroxypalmitoyl-[acyl-carrier protein] <=> trans-Hexadec-2-enoyl-[acp] + H2O (R04544, EC 4.2.1.59). Catalysed by 3-hydroxyacyl-[acyl-carrier-protein] dehydratase: fabZ_1, fabZ_2, fabZ_3; UDP-3-O-[3-hydroxymyristoyl] N-acetylglucosamine deacetylase / 3-hydroxyacyl-[acyl-carrier-protein] dehydratase: lpxC.
(28) trans-Hexadec-2-enoyl-[acp] <=> Hexadecanoyl-[acp]. Hexadecanoyl-[acp] + NAD+ <=> trans-Hexadec-2-enoyl-[acp] + NADH + H+ (R04969, EC 1.3.1.9). Catalysed by enoyl-[acyl-carrier protein] reductase I: fabI. Alternatively: Hexadecanoyl-[acp] + NADP+ <=> trans-Hexadec-2-enoyl-[acp] + NADPH + H+ (R04970, EC 1.3.1.10). Catalysed by enoyl-[acyl-carrier protein] reductase I: fabI.

Reaction sequence 2 (genes listed for only part of it)
(1) Acetyl-CoA <=> Malonyl-CoA. ATP + Acetyl-CoA + HCO3- <=> ADP + Orthophosphate + Malonyl-CoA (R00742, EC 6.4.1.2). Catalysed by acetyl-CoA carboxylase, biotin carboxylase subunit: accC (KS4_22860); acetyl-CoA carboxylase carboxyl transferase subunit alpha: accA (KS4_16750); acetyl-CoA carboxylase carboxyl transferase subunit beta: accD (KS4_10270); acetyl-CoA carboxylase biotin carboxyl carrier protein: accB (KS4_22870).
(2) Malonyl-CoA => Malonyl-[acyl-carrier protein]. Malonyl-CoA + Acyl-carrier protein <=> CoA + Malonyl-[acyl-carrier protein] (R01626, EC 2.3.1.39). Catalysed by [acyl-carrier-protein] S-malonyltransferase: fabD (KS4_09160).
(3) From the substrate of step 1: Acetyl-CoA => Acetyl-[acyl-carrier protein]. Reaction R01624. No gene is listed for this step.
(4) Acetyl-[acyl-carrier protein] + Malonyl-[acyl-carrier protein] => Acetoacetyl-[acp]. Reaction R04355 (fabF_1, fabF_2, fabF_3, fabF_4), as in step 1 of reaction sequence 1.
- Alternative to steps 3-4: Acetyl-CoA + Malonyl-[acyl-carrier protein] => Acetoacetyl-[acp]. Acetyl-CoA + Malonyl-[acyl-carrier protein] <=> Acetoacetyl-[acp] + CoA + CO2 (R10707, EC 2.3.1.180). Catalysed by 3-oxoacyl-[acyl-carrier-protein] synthase III: fabH (KS4_09250).

Further reactions
- Hexadecanoic acid => Palmitoyl-CoA. ATP + Hexadecanoic acid + CoA <=> AMP + Palmitoyl-CoA + Diphosphate (R01280, EC 6.2.1.3). Catalysed by long-chain-fatty-acid---CoA ligase: lcfB (KS4_34090).
- Acyl-[acyl-carrier protein] + Malonyl-[acyl-carrier protein] => 3-Oxoacyl-[acyl-carrier protein]. Acyl-[acyl-carrier protein] + Malonyl-[acyl-carrier protein] <=> 3-Oxoacyl-[acyl-carrier protein] + CO2 + Acyl-carrier protein (R02768, EC 2.3.1.179). Catalysed by 3-oxoacyl-[acyl-carrier-protein] synthase II: fabF_1, fabF_2, fabF_3, fabF_4.
- 3-Oxoacyl-[acyl-carrier protein] <=> (3R)-3-Hydroxyacyl-[acyl-carrier protein]. (3R)-3-Hydroxyacyl-[acyl-carrier protein] + NADP+ <=> 3-Oxoacyl-[acyl-carrier protein] + NADPH + H+ (R02767, EC 1.1.1.100). Catalysed by 3-oxoacyl-[acyl-carrier protein] reductase: fabG.
- (3R)-3-Hydroxyacyl-[acyl-carrier protein] <=> trans-2,3-Dehydroacyl-[acyl-carrier protein]. (3R)-3-Hydroxyacyl-[acyl-carrier protein] <=> trans-2,3-Dehydroacyl-[acyl-carrier protein] + H2O (R10208, EC 4.2.1.59). Catalysed by 3-hydroxyacyl-[acyl-carrier-protein] dehydratase: fabZ_1, fabZ_2, fabZ_3; UDP-3-O-[3-hydroxymyristoyl] N-acetylglucosamine deacetylase / 3-hydroxyacyl-[acyl-carrier-protein] dehydratase: lpxC.
- trans-2,3-Dehydroacyl-[acyl-carrier protein] <=> Acyl-[acyl-carrier protein]. Acyl-[acyl-carrier protein] + NAD+ <=> trans-2,3-Dehydroacyl-[acyl-carrier protein] + NADH + H+ (R01403, EC 1.3.1.9). Catalysed by enoyl-[acyl-carrier protein] reductase I: fabI.
- trans-2,3-Dehydroacyl-[acyl-carrier protein] <=> Acyl-[acyl-carrier protein]. Acyl-[acyl-carrier protein] + NADP+ <=> trans-2,3-Dehydroacyl-[acyl-carrier protein] + NADPH + H+ (R01404, EC 1.3.1.10). Catalysed by enoyl-[acyl-carrier protein] reductase I: fabI.
- Hexadecanoyl-[acp] + Malonyl-[acyl-carrier protein] => 3-Oxostearoyl-[acp]. Hexadecanoyl-[acp] + Malonyl-[acyl-carrier protein] <=> 3-Oxostearoyl-[acp] + Acyl-carrier protein + CO2 (R07762, EC 2.3.1.179). Catalysed by 3-oxoacyl-[acyl-carrier-protein] synthase II: fabF_1, fabF_2, fabF_3, fabF_4.
- 3-Oxostearoyl-[acp] <=> (3R)-3-Hydroxyoctadecanoyl-[acyl-carrier protein]. 3-Oxostearoyl-[acp] + NADPH + H+ <=> (3R)-3-Hydroxyoctadecanoyl-[acyl-carrier protein] + NADP+ (R07763, EC 1.1.1.100). Catalysed by 3-oxoacyl-[acyl-carrier protein] reductase: fabG.
- (3R)-3-Hydroxyoctadecanoyl-[acyl-carrier protein] <=> (2E)-Octadecenoyl-[acp]. (3R)-3-Hydroxyoctadecanoyl-[acyl-carrier protein] <=> (2E)-Octadecenoyl-[acp] + H2O (R07764, EC 2.3.1.-, 4.2.1.-). Catalysed by 3-hydroxyacyl-[acyl-carrier-protein] dehydratase: fabZ_1, fabZ_2, fabZ_3.
- (2E)-Octadecenoyl-[acp] <=> Octadecanoyl-[acyl-carrier protein]. (2E)-Octadecenoyl-[acp] + NADH + H+ <=> Octadecanoyl-[acyl-carrier protein] + NAD+ (R07765, EC 1.3.1.9). Catalysed by enoyl-[acyl-carrier protein] reductase I: fabI.
- Long-chain fatty acid => Long-chain acyl-CoA. ATP + Long-chain fatty acid + CoA <=> AMP + Diphosphate + Long-chain acyl-CoA (R00390, EC 6.2.1.3). Catalysed by long-chain-fatty-acid---CoA ligase: lcfB.

Other genes on the map
- acpP_1 (KS4_05380): Acyl carrier protein [K02078]
- acpP_2 (KS4_09090): Acyl carrier protein [K02078]

Name of this pathway: Fatty acid biosynthesis - Poriferisphaera corsica
KEGG pathway pcor00061
Class: Metabolism > Lipid metabolism

Modules complete in this genome
- beta-Oxidation, acyl-CoA synthesis (M00086)
- Fatty acid biosynthesis, initiation (M00082)
- Fatty acid biosynthesis, elongation (M00083)
